A KEGG organism pathway
Organism: Mixta gaviniae (Prokaryotes > Bacteria > Enterobacteria > Mixta)
Derived from the reference map by orthology, which does not show that the pathway is active here.

Reaction sequence 1 (genes listed for only part of it)
1. Pyruvate => (R)-2-Methylmalate. Reaction R07399. No gene is listed for this step.
2. (R)-2-Methylmalate <=> 2-Methylmaleate. (R)-2-Methylmalate <=> 2-Methylmaleate + H2O (R03896, EC 4.2.1.35). Catalysed by 3-isopropylmalate/(R)-2-methylmalate dehydratase large subunit: leuC (C2E15_04245); 3-isopropylmalate/(R)-2-methylmalate dehydratase small subunit: leuD (C2E15_04240).
3. 2-Methylmaleate <=> D-erythro-3-Methylmalate. 2-Methylmaleate + H2O <=> D-erythro-3-Methylmalate (R03898, EC 4.2.1.35). Catalysed by 3-isopropylmalate/(R)-2-methylmalate dehydratase large subunit: leuC; 3-isopropylmalate/(R)-2-methylmalate dehydratase small subunit: leuD.
4. D-erythro-3-Methylmalate <=> 2-Oxobutanoate. 2-Oxobutanoate + CO2 + NADH + H+ <=> D-erythro-3-Methylmalate + NAD+ (R00994, EC 1.1.1.85). Catalysed by 3-isopropylmalate dehydrogenase: leuB (C2E15_04250).

Further reactions
  Pyruvate => (S)-2-Acetolactate. (S)-2-Acetolactate + CO2 <=> 2 Pyruvate (R00226, EC 2.2.1.6). Catalysed by acetolactate synthase I/II/III large subunit: C2E15_04260, C2E15_20435, C2E15_21130; acetolactate synthase I/III small subunit: C2E15_04265; acetolactate synthase II small subunit: C2E15_20430.
  (S)-2-Acetolactate => (R)-Acetoin. (S)-2-Acetolactate <=> (R)-Acetoin + CO2 (R02948, EC 4.1.1.5). Catalysed by acetolactate decarboxylase: budA (C2E15_21135).
  Itaconate <=> Itaconyl-CoA. ATP + Itaconate + CoA <=> ADP + Orthophosphate + Itaconyl-CoA (R02404, EC 6.2.1.5). Catalysed by succinyl-CoA synthetase alpha subunit: C2E15_06705; succinyl-CoA synthetase beta subunit: C2E15_06700.

Name of this pathway: C5-Branched dibasic acid metabolism - Mixta gaviniae
KEGG pathway pgz00660
Class: Metabolism > Carbohydrate metabolism
